Phospholipid biosynthesis in Glutamicibacter arilaitensis Re117

Genome GCF_000197735.1 (Actinomycetota); 5 of 8 orthologous groups present.

- PlsC, 1-acyl-sn-glycerol-3-phosphate acyltransferase (COG0204; EC 2.3.1.51): AARI_RS06625 (WP_013348557.1, 223 aa), AARI_RS07890 (WP_081461215.1, 227 aa), AARI_RS10400 (WP_013349253.1, 223 aa)
- CdsA, CDP-diglyceride synthetase (COG0575; EC 2.7.7.41): AARI_RS05460 (WP_013348329.1, 421 aa)
- Cls, Phosphatidylserine/phosphatidylglycerophosphate/cardiolipin synthase (COG1502; EC 2.7.8.8): AARI_RS13695 (WP_269446619.1, 488 aa)
- PgsA, Phosphatidylglycerophosphate synthase (COG0558; EC 2.7.8.5): AARI_RS06065 (WP_013348451.1, 200 aa), AARI_RS07965 (WP_013348805.1, 272 aa), AARI_RS11960 (WP_013349552.1, 192 aa)
- PgpB, Membrane-associated phospholipid phosphatase (COG0671; EC 3.1.3.27): AARI_RS02560 (WP_013347813.1, 237 aa), AARI_RS13105 (WP_013349760.1, 287 aa)
Not found in this genome: PlsB (COG2937), Psd (COG0688), PgpA (COG1267)
